Organism: Antarcticibacterium arcticum. Proteins placed by automatic annotation (unreviewed entries).

Sub-pathway: pyridoxine 5'-phosphate from D-erythrose 4-phosphate
Step 3 of 5: phosphoserine transaminase (EC 2.6.1.52). Genes: serC (FK178_04930, A0A5B8YKF6)
  O-phospho-L-serine + 2-oxoglutarate = 3-phosphooxypyruvate + L-glutamate [RHEA:14329]
  4-(phosphooxy)-L-threonine + 2-oxoglutarate = (R)-3-hydroxy-2-oxo-4-phosphooxybutanoate + L-glutamate [RHEA:16573]
Step 5 of 5: pyridoxine 5'-phosphate synthase (EC 2.6.99.2). Genes: pdxJ (FK178_10120, A0A5B8YK74)
  3-amino-2-oxopropyl phosphate + 1-deoxy-D-xylulose 5-phosphate = pyridoxine 5'-phosphate + phosphate + 2 H2O + H(+) [RHEA:15265]

Pathway: pyridoxine 5'-phosphate biosynthesis (cofactor biosynthesis) in Antarcticibacterium arcticum.
